# Cardiac muscle contraction - Balearica regulorum gibbericeps (East African grey crowned-crane)
KEGG pathway breg04260
Organism: Balearica regulorum gibbericeps (East African grey crowned-crane) (Eukaryotes > Animals > Birds > other Neoaves)
Derived from the reference map by orthology, which does not show that the pathway is active here.
Only part of this genome's gene assignments is listed here.
Class: Organismal Systems > Circulatory system

## Interactions and regulation (reference wiring, genes placed by orthology)
The complex of TRDN + ASPH binds CASQ2.
Calcium cation binds TNNC1.
TNNC1 binds TNNT2.
TNNT2 binds TPM1 group (TPM1, TPM2, TPM3, TPM4).
TPM1 group binds ACTC1/104639115 [ACTC1].
ACTC1/104639115 [ACTC1] binds MYL2/MYL3/MYL4.
Calcium cation dissociates from TNNC1.
TNNT2 binds TNNC1.
ACTC1/104639115 [ACTC1] dissociates from MYL2/MYL3/MYL4.

## Genes
UQCRFS1 (104631749): cytochrome b-c1 complex subunit Rieske, mitochondrial [K00411; EC 7.1.1.8]
UQCRC1 (104642335): ubiquinol-cytochrome c reductase core subunit 1 [K00414]
UQCRC2 (104630205): ubiquinol-cytochrome c reductase core subunit 2 [K00415]
UQCRB (104635381): ubiquinol-cytochrome c reductase subunit 7 [K00417]
UQCR11 (104642430): ubiquinol-cytochrome c reductase subunit 10 [K00420]
ASPH (104636546): aspartyl/asparaginyl beta-hydroxylase [K00476; EC 1.14.11.16]
FXYD2 (104634687): sodium/potassium-transporting ATPase subunit gamma (FXYD domain-containing ion transport regulator 2) [K01538]
ATP1A1 (104643205): sodium/potassium-transporting ATPase subunit alpha-1 [K01539; EC 7.2.2.13]
ATP1B3 (104631010): sodium/potassium-transporting ATPase subunit beta-3-like [K01540]
ATP1B1 (104638671): sodium/potassium-transporting ATPase subunit beta-1 [K01540]
ATP1B4 (104643265): LOW QUALITY PROTEIN: protein ATP1B4 [K01540]
COX4I1 (104635015): cytochrome c oxidase subunit 4 [K02263]
COX5A (104632548): cytochrome c oxidase subunit 5a [K02264]
COX6A1 (104629856): cytochrome c oxidase subunit 6a [K02266]
COX6C (104640770): cytochrome c oxidase subunit 6c [K02268]
COX7B (104633000): cytochrome c oxidase subunit 7b [K02271]
COX7C (104631413): cytochrome c oxidase subunit 7c [K02272]
CACNA1D (104634218): voltage-dependent L-type calcium channel subunit alpha-1D [K04851]
CACNA1S (104639501): voltage-dependent L-type calcium channel subunit alpha-1S [K04857]
CACNA2D3 (104637909): voltage-dependent calcium channel subunit alpha-2/delta-3 [K04860]
CACNB2 (104643144): voltage-dependent L-type calcium channel subunit beta-2 isoform X1 [K04863]
CACNB4 (104635940): voltage-dependent L-type calcium channel subunit beta-4 [K04865]
CACNG1 (104632817): voltage-dependent calcium channel gamma-1 subunit [K04866]
CACNG2 (104640842): LOW QUALITY PROTEIN: voltage-dependent calcium channel gamma-2 subunit-like [K04867]
CACNG3 (104634996): voltage-dependent calcium channel gamma-3 subunit [K04868]
CACNG4 (104632819): voltage-dependent calcium channel gamma-4 subunit [K04869]
CACNG5 (104643497): voltage-dependent calcium channel gamma-5 subunit [K04870]
SLC9A1 (104637383): sodium/hydrogen exchanger 1 [K05742]
104632384: solute carrier family 8 (sodium/calcium exchanger) [K05849]
SLC8A1 (104641276): solute carrier family 8 (sodium/calcium exchanger) [K05849]
ATP2A3 (104633623): sarcoplasmic/endoplasmic reticulum calcium ATPase 3 [K05853; EC 7.2.2.10]
ATP2A2 (104635280): sarcoplasmic/endoplasmic reticulum calcium ATPase 2 isoform X1 [K05853; EC 7.2.2.10]
TNNC1 (104632622): troponin C, slow skeletal and cardiac muscles [K05865]
TPM3 (104642274): tropomyosin 3 [K09290]
MYL2 (104638679): myosin regulatory light chain 2, ventricular/cardiac muscle isoform [K10351]
TPM1 (104635988): tropomyosin 1 [K10373]
TPM2 (104642966): tropomyosin 2 [K10374]
TPM4 (104641641): tropomyosin 4 [K10375]
SLC9A7 (104638926): solute carrier family 9 (sodium/hydrogen exchanger), member 6/7 [K12041]
SLC9A6 (104643615): solute carrier family 9 (sodium/hydrogen exchanger), member 6/7 [K12041]
TNNT2 (104638107): troponin T, cardiac muscle [K12045]
ACTC1 (104630991): actin, alpha cardiac muscle [K12314]
104639115: actin, alpha cardiac muscle [K12314]
MYL3 (104642438): myosin light chain 3 [K12749]
MYL4 (104640616): myosin light chain 4 [K12750]
CASQ2 (104637508): calsequestrin 2 [K23445]
TRDN (104639240): triadin [K23449]
